Glutathione biosynthesis in Yoonia rosea

Class: Sulfur metabolism. Proteins placed by automatic annotation (unreviewed entries).

Sub-pathway: glutathione from L-cysteine and L-glutamate
Step 2 of 2: glutathione synthase (EC 6.3.2.3). Genes: gshB (SAMN05421665_2009, A0A1R3X3B1)
  gamma-L-glutamyl-L-cysteine + glycine + ATP = glutathione + ADP + phosphate + H(+) [RHEA:13557]
